EMBL GEMs Paraburkholderia sartisoli LMG 24000: NAD Metabolism
Organism: Paraburkholderia sartisoli LMG 24000
4 reactions and 4 genes.
The model file names no subsystems; reactions are grouped by the subsystem or pathway that their identifiers have in BiGG, VMH, KEGG or MetaCyc, so a group may be only a fragment of its pathway.

reaction | equation | compartment | EC | gene rule | PMID
Nicotinate-mononucleotide adenylyltransferase | ATP + Deamino-NAD+ + L-Glutamine + H2O -> AMP + L-Glutamate + H+ + Nicotinamide adenine dinucleotide + Diphosphate | cytosol | 6.3.5.1 | WP_090531607.1 or WP_090532628.1 or WP_090535708.1 | -
Nicotinamide ribonucleotide phosphohydrolase | H2O + NMN -> Phosphate + N Ribosylnicotinamide C11H15N2O5 | cytosol | 3.1.3.5 | WP_090527866.1 | -
Nucleotide phosphatase | H+ + Nicotinate + Alpha-D-Ribose 1-phosphate -> Phosphate + Nicotinate D-ribonucleoside | cytosol | 2.4.2.1 | - | -
Nicotinate D-ribonucleotide synthase (ATP) | ATP + Nicotinate D-ribonucleoside -> ADP + H+ + Nicotinate D-ribonucleotide | cytosol | 2.7.1.173 | WP_090527866.1 | -